L-leucine biosynthesis in Daedalea quercina L-15889

Class: Amino-acid biosynthesis. Proteins placed by automatic annotation (unreviewed entries).

Sub-pathway: L-leucine from 3-methyl-2-oxobutanoate
Step 2 of 4: 3-isopropylmalate dehydratase (EC 4.2.1.33). Genes: DAEQUDRAFT_720735 (A0A165U8P1)
  (2R,3S)-3-isopropylmalate = (2S)-2-isopropylmalate [RHEA:32287]
Step 3 of 4: 3-isopropylmalate dehydrogenase (EC 1.1.1.85). Genes: DAEQUDRAFT_749843 (A0A165S2W6)
  (2R,3S)-3-isopropylmalate + NAD(+) = 4-methyl-2-oxopentanoate + CO2 + NADH [RHEA:32271]
